L-cysteine biosynthesis IX (Trichomonas vaginalis) in Roseitalea porphyridii
Subsystem of Roseitalea-porphyridii (paromita98/RECONSTRUCTION-OF-GENOME-SCALE-METABOLIC-MODEL), a genome-scale metabolic model of Roseitalea porphyridii. It holds 4 reactions and 1 gene.

1. O3-acetyl-L-serine:hydrogen-sulfide 2-amino-2-carboxyethyltransferase (rxn00649_c0), EC 2.5.1.47
   O-Acetyl-L-serine + H2S -> Acetate + L-Cysteine  (cytosol)

2. 3-Phospho-D-glycerate:NAD+ 2-oxidoreductase (rxn01101_c0), EC 1.1.1.95
   3-Phosphoglycerate + NAD <-> H+ + NADH + 3-Phosphonooxypyruvate  (cytosol)
   Genes: NZ_CP036532_1_2932592_2931030

3. 3-Phosphoserine:2-oxoglutarate aminotransferase (rxn02914_c0), EC 2.6.1.52
   2-Oxoglutarate + phosphoserine <-> L-Glutamate + 3-Phosphonooxypyruvate  (cytosol)

4. O-Phospho-4-hydroxy-L-threonine:2-oxoglutarate aminotransferase (rxn03445_c0), EC 2.6.1.52
   2-Oxoglutarate + 4-(Phosphonooxy)-threonine <-> L-Glutamate + 2-Oxo-3-hydroxy-4-phosphobutanoate  (cytosol)